Organism: Thermasporomyces composti. Proteins placed by automatic annotation (unreviewed entries).

Sub-pathway: menaquinol from 1,4-dihydroxy-2-naphthoate
Step 1 of 2: 1,4-dihydroxy-2-naphthoate polyprenyltransferase (EC 2.5.1.74). Genes: menA (DFJ64_2538, A0A3D9V5N1)
  an all-trans-polyprenyl diphosphate + 1,4-dihydroxy-2-naphthoate + H(+) = a 2-demethylmenaquinol + CO2 + diphosphate [RHEA:26478]
Step 2 of 2: demethylmenaquinone methyltransferase (EC 2.1.1.163). Genes: menG (DFJ64_2547, A0A3D9VIH5)
  a 2-demethylmenaquinol + S-adenosyl-L-methionine = a menaquinol + S-adenosyl-L-homocysteine + H(+) [RHEA:42640]

Not placed at a step:
Member: o-succinylbenzoate synthase (EC 4.2.1.113). Genes: menC (DFJ64_2542, A0A3D9V713)
  (1R,6R)-6-hydroxy-2-succinyl-cyclohexa-2,4-diene-1-carboxylate = 2-succinylbenzoate + H2O [RHEA:10196]
Member: 2-succinyl-5-enolpyruvyl-6-hydroxy-3-cyclohexene-1-carboxylic-acid synthase (EC 2.2.1.9). Genes: menD (DFJ64_2543, A0A3D9V6G4)
  isochorismate + 2-oxoglutarate + H(+) = 5-enolpyruvoyl-6-hydroxy-2-succinyl-cyclohex-3-ene-1-carboxylate + CO2 [RHEA:25593]
Member: 1,4-dihydroxy-2-naphthoyl-CoA synthase (EC 4.1.3.36). Genes: menB (DFJ64_1557, A0A3D9V3Q8)
  2-succinylbenzoyl-CoA + H(+) = 1,4-dihydroxy-2-naphthoyl-CoA + H2O [RHEA:26562]
Other members. Genes: DFJ64_1032 (A0A3D9V2D5)

Pathway: menaquinone biosynthesis (quinol/quinone metabolism) in Thermasporomyces composti.
